Pathway: Histidine metabolism - Mucilaginibacter geliditolerans
KEGG pathway mgei00340
Organism: Mucilaginibacter geliditolerans (Prokaryotes > Bacteria > Bacteroidota > Mucilaginibacter)
Derived from the reference map by orthology, which does not show that the pathway is active here.
Only part of this genome's gene assignments is listed here.
Class: Metabolism > Amino acid metabolism

Reactions:
Urocanate => 4-Imidazolone-5-propanoate. 4-Imidazolone-5-propanoate <=> Urocanate + H2O (R02914, EC 4.2.1.49). Catalysed by urocanate hydratase: hutU (HDF18_22685).
